RNA processing > RNA modification > tRNA methylation > TRM7-TRM732/TRM734 tRNA cytidine/guanosine-methyltransferase complex > component TRM734
Anthoceros agrestis, MapMan bin assignment (PLAZA 5.0)

Identifier: 16.5.7.2.3
Parent bin: RNA processing > RNA modification > tRNA methylation > TRM7-TRM732/TRM734 tRNA cytidine/guanosine-methyltransferase complex

Genes assigned to this bin (1):
- AagrBONN_evm.TU.Sc2ySwM_344.1995
